# DNA replication - Bacteroides zoogleoformans
KEGG pathway bzg03030
Organism: Bacteroides zoogleoformans (Prokaryotes > Bacteria > Bacteroidota > Bacteroides)
Derived from the reference map by orthology, which does not show that the pathway is active here.
Class: Genetic Information Processing > Replication and repair

Genes:
C4H11_06800: exonuclease [K02342; EC 2.7.7.7]
C4H11_13330: DNA polymerase III subunit epsilon [K02342; EC 2.7.7.7]
C4H11_10140: DNA polymerase III subunit alpha [K02337; EC 2.7.7.7]
C4H11_11035: DNA polymerase III subunit gamma/tau [K02343; EC 2.7.7.7]
holB (C4H11_07050): DNA polymerase III subunit delta' [K02341; EC 2.7.7.7]
holA (C4H11_01850): DNA polymerase III subunit delta [K02340; EC 2.7.7.7]
dnaN (C4H11_10430): DNA polymerase III subunit beta [K02338; EC 2.7.7.7]
dnaN (C4H11_13325): DNA polymerase III subunit beta [K02338; EC 2.7.7.7]
dnaB (C4H11_02020): replicative DNA helicase [K02314; EC 5.6.2.3]
dnaG (C4H11_12695): DNA primase [K02316; EC 2.7.7.101]
C4H11_13880: single-stranded DNA-binding protein [K03111]
C4H11_08760: ribonuclease H [K03469; EC 3.1.26.4]
C4H11_08920: ribonuclease HII [K03470; EC 3.1.26.4]
C4H11_08375: DNA polymerase I [K02335; EC 2.7.7.7]
C4H11_01875: DNA ligase (NAD(+)) LigA [K01972; EC 6.5.1.2]
